L-histidine degradation into L-glutamate in Hymenobacter lutimineralis

Class: Amino-acid degradation. Proteins placed by automatic annotation (unreviewed entries).

Sub-pathway: N-formimidoyl-L-glutamate from L-histidine
Step 1 of 3: histidine ammonia-lyase (EC 4.3.1.3). Genes: hutH (FY528_08865, A0A5D6V4N2)
  L-histidine = trans-urocanate + NH4(+) [RHEA:21232]
Step 2 of 3: urocanate hydratase (EC 4.2.1.49). Genes: hutU (FY528_00185, A0A5D6VET3)
  4-imidazolone-5-propanoate = trans-urocanate + H2O [RHEA:13101]
Step 3 of 3: imidazolonepropionase (EC 3.5.2.7). Genes: hutI (FY528_00300, A0A5D6VFR1)
  4-imidazolone-5-propanoate + H2O = N-formimidoyl-L-glutamate [RHEA:23660]
